Organism: Rhodovulum sulfidophilum DSM 1374, genome GCF_001633165.1 (Alphaproteobacteria); 5 of 11 orthologous groups of one pathway present.

- ThiC, 4-amino-2-methyl-5-hydroxymethylpyrimidine (HMP) synthase ThiC (COG0422; EC 4.1.99.17): A6W98_RS06590 (WP_042459406.1, 583 aa)
  5-amino-1-(5-phospho-beta-D-ribosyl)imidazole + S-adenosyl-L-methionine = 4-amino-2-methyl-5-(phosphooxymethyl)pyrimidine + CO + 5'-deoxyadenosine + formate + L-methionine + 3 H(+)
- ThiD, Hydroxymethylpyrimidine/phosphomethylpyrimidine kinase (COG0351; EC 2.7.1.49;EC 2.7.4.7): A6W98_RS11110 (WP_042461491.1, 271 aa)
  4-amino-5-hydroxymethyl-2-methylpyrimidine + ATP = 4-amino-2-methyl-5-(phosphooxymethyl)pyrimidine + ADP + H(+); 4-amino-2-methyl-5-(phosphooxymethyl)pyrimidine + ATP = 4-amino-2-methyl-5-(diphosphooxymethyl)pyrimidine + ADP
- ThiE, Thiamine monophosphate synthase (COG0352; EC 2.5.1.3): A6W98_RS10395 (WP_042461158.1, 206 aa), A6W98_RS10955 (WP_042461409.1, 204 aa)
  (1) 2-[(2R,5Z)-2-carboxy-4-methylthiazol-5(2H)-ylidene]ethyl phosphate + 4-amino-2-methyl-5-(diphosphooxymethyl)pyrimidine + 2 H(+) = thiamine phosphate + CO2 + diphosphate. (2) 2-(2-carboxy-4-methylthiazol-5-yl)ethyl phosphate + 4-amino-2-methyl-5-(diphosphooxymethyl)pyrimidine + 2 H(+) = thiamine phosphate + CO2 + diphosphate. (3) 4-methyl-5-(2-phosphooxyethyl)-thiazole + 4-amino-2-methyl-5-(diphosphooxymethyl)pyrimidine + H(+) = thiamine phosphate + diphosphate
- ThiM, Hydroxyethylthiazole kinase (COG2145; EC 2.7.1.50): A6W98_RS10960 (WP_042461414.1, 271 aa)
  5-(2-hydroxyethyl)-4-methylthiazole + ATP = 4-methyl-5-(2-phosphooxyethyl)-thiazole + ADP + H(+)
- ThiN, Thiamine pyrophosphokinase (COG1564; EC 2.7.6.2): A6W98_RS06325 (WP_042459288.1, 227 aa)
  thiamine + ATP = thiamine diphosphate + AMP + H(+)
Not found in this genome: ThiS (COG2104), ThiI (COG0301), ThiG (COG2022), ThiH (COG1060), ThiL (COG0611), ThiR (COG1992)

Pathway or system: Thiamine biosynthesis.
